# Amino sugar and nucleotide sugar metabolism - Corynebacterium faecale
KEGG pathway cfac00520
Organism: Corynebacterium faecale (Prokaryotes > Bacteria > Actinomycetota > Corynebacterium)
The steps and any description are KEGG's general ones. This genome's genes are matched to them by orthology.
Class: Metabolism > Glycan biosynthesis and metabolism

UDP-MurNAc biosynthesis, Fru-6P => UDP-MurNAc (module M00995, complete in this genome)
(1) D-Fructose 6-phosphate => D-Glucosamine 6-phosphate. L-Glutamine + D-Fructose 6-phosphate <=> L-Glutamate + D-Glucosamine 6-phosphate (R00768, EC 2.6.1.16). Catalysed by glutamine---fructose-6-phosphate transaminase (isomerizing): glmS (CFAEC_09905).
(2) D-Glucosamine 6-phosphate <=> alpha-D-Glucosamine 1-phosphate. alpha-D-Glucosamine 1-phosphate <=> D-Glucosamine 6-phosphate (R02060, EC 5.4.2.10). Catalysed by phosphoglucosamine mutase: glmM (CFAEC_02465).
(3) alpha-D-Glucosamine 1-phosphate => N-Acetyl-alpha-D-glucosamine 1-phosphate. Acetyl-CoA + alpha-D-Glucosamine 1-phosphate <=> CoA + N-Acetyl-alpha-D-glucosamine 1-phosphate (R05332, EC 2.3.1.157). Catalysed by bifunctional UDP-N-acetylglucosamine pyrophosphorylase / glucosamine-1-phosphate N-acetyltransferase: glmU (CFAEC_04190).
(4) N-Acetyl-alpha-D-glucosamine 1-phosphate => UDP-N-acetyl-alpha-D-glucosamine. UTP + N-Acetyl-alpha-D-glucosamine 1-phosphate <=> Diphosphate + UDP-N-acetyl-alpha-D-glucosamine (R00416, EC 2.7.7.23). Catalysed by bifunctional UDP-N-acetylglucosamine pyrophosphorylase / glucosamine-1-phosphate N-acetyltransferase: glmU.
(5) UDP-N-acetyl-alpha-D-glucosamine => UDP-N-acetyl-3-(1-carboxyvinyl)-D-glucosamine. Phosphoenolpyruvate + UDP-N-acetyl-alpha-D-glucosamine <=> UDP-N-acetyl-3-(1-carboxyvinyl)-D-glucosamine + Orthophosphate (R00660, EC 2.5.1.7). Catalysed by UDP-N-acetylglucosamine 1-carboxyvinyltransferase: murA (CFAEC_11155).
(6) UDP-N-acetyl-3-(1-carboxyvinyl)-D-glucosamine => UDP-N-acetylmuramate. UDP-N-acetylmuramate + NAD+ <=> UDP-N-acetyl-3-(1-carboxyvinyl)-D-glucosamine + NADH + H+ (R03191, EC 1.3.1.98). Catalysed by UDP-N-acetylmuramate dehydrogenase: murB (CFAEC_01645). Alternatively: UDP-N-acetylmuramate + NADP+ <=> UDP-N-acetyl-3-(1-carboxyvinyl)-D-glucosamine + NADPH + H+ (R03192, EC 1.3.1.98). Catalysed by UDP-N-acetylmuramate dehydrogenase: murB.

UDP-Glc biosynthesis, Glc => UDP-Glc (module M00549, complete in this genome)
(1) alpha-D-Glucose => alpha-D-Glucose 6-phosphate. ATP + alpha-D-Glucose <=> ADP + alpha-D-Glucose 6-phosphate (R01786, EC 2.7.1.2). Catalysed by glucokinase: glkA (CFAEC_09455). Alternatively: Polyphosphate + alpha-D-Glucose <=> Polyphosphate + alpha-D-Glucose 6-phosphate (R02189, EC 2.7.1.63). Catalysed by polyphosphate glucokinase: ppgK (CFAEC_08095).
(2) alpha-D-Glucose 6-phosphate <=> D-Glucose 1-phosphate. D-Glucose 1-phosphate <=> alpha-D-Glucose 6-phosphate (R00959, EC 5.4.2.2). Catalysed by phosphoglucomutase: pgm (CFAEC_11105).
(3) D-Glucose 1-phosphate <=> UDP-glucose. UTP + D-Glucose 1-phosphate <=> Diphosphate + UDP-glucose (R00289, EC 2.7.7.9). Catalysed by UTP--glucose-1-phosphate uridylyltransferase: gtaB1 (CFAEC_02615), gtaB2 (CFAEC_03940).

GDP-Man biosynthesis, Fru-6P => GDP-Man (module M01000, complete in this genome)
(1) D-Fructose 6-phosphate <=> D-Mannose 6-phosphate. D-Mannose 6-phosphate <=> D-Fructose 6-phosphate (R00772, EC 5.3.1.8). Catalysed by mannose-6-phosphate isomerase: manA (CFAEC_03230).
(2) D-Mannose 6-phosphate <=> D-Mannose 1-phosphate (R01818, EC 5.4.2.8). Catalysed by phosphomannomutase: CFAEC_03010, algC (CFAEC_03220).
(3) D-Mannose 1-phosphate <=> GDP-mannose. GTP + D-Mannose 1-phosphate <=> Diphosphate + GDP-mannose (R00885, EC 2.7.7.13). Catalysed by mannose-1-phosphate guanylyltransferase: hddC (CFAEC_03180).

UDP-Galf biosynthesis, UDP-Glc => UDP-Galf (module M01004, complete in this genome)
(1) UDP-glucose <=> UDP-alpha-D-galactose (R00291, EC 5.1.3.2). Catalysed by UDP-glucose 4-epimerase: CFAEC_01420, galE (CFAEC_08150).
(2) UDP-alpha-D-galactose <=> UDP-alpha-D-galactofuranose (R00505, EC 5.4.99.9). Catalysed by UDP-galactopyranose mutase: glf (CFAEC_12695).

Further reactions
- UDP-glucose => UDP-glucuronate. UDP-glucose + H2O + 2 NAD+ <=> UDP-glucuronate + 2 NADH + 2 H+ (R00286, EC 1.1.1.22). Catalysed by UDPglucose 6-dehydrogenase: tuaD (CFAEC_12370).
- alpha-D-Galactose => alpha-D-Galactose 1-phosphate. ATP + alpha-D-Galactose <=> ADP + alpha-D-Galactose 1-phosphate (R01092, EC 2.7.1.6). Catalysed by galactokinase: CFAEC_09725.
- D-Glucosamine 6-phosphate => D-Fructose 6-phosphate. D-Glucosamine 6-phosphate + H2O <=> D-Fructose 6-phosphate + Ammonia (R00765, EC 3.5.99.6). Catalysed by glucosamine-6-phosphate deaminase: nagB (CFAEC_11585).
- UDP-N-acetyl-alpha-D-glucosamine <=> UDP-N-acetyl-D-mannosamine (R00420, EC 5.1.3.14). Catalysed by UDP-N-acetylglucosamine 2-epimerase (non-hydrolysing): wecB (CFAEC_05380).
- N-Acetyl-D-glucosamine 6-phosphate => D-Glucosamine 6-phosphate. N-Acetyl-D-glucosamine 6-phosphate + H2O <=> D-Glucosamine 6-phosphate + Acetate (R02059, EC 3.5.1.25). Catalysed by N-acetylglucosamine-6-phosphate deacetylase: nagA (CFAEC_11590).
- Chitobiose => N-Acetyl-D-glucosamine. Chitobiose + H2O <=> 2 N-Acetyl-D-glucosamine (R00022, EC 3.2.1.52). Catalysed by beta-N-acetylhexosaminidase: nagZ (CFAEC_12410).
- alpha-D-Glucose 6-phosphate <=> beta-D-Fructose 6-phosphate (R02740, EC 5.3.1.9). Catalysed by glucose-6-phosphate isomerase: pgi (CFAEC_03790).
- alpha-D-Glucose 6-phosphate <=> D-Fructose 6-phosphate (R13199, EC 5.3.1.9). Catalysed by glucose-6-phosphate isomerase: pgi.
- D-Glucose 1-phosphate <=> ADP-glucose. ATP + D-Glucose 1-phosphate <=> Diphosphate + ADP-glucose (R00948, EC 2.7.7.27). Catalysed by glucose-1-phosphate adenylyltransferase: glgC (CFAEC_05070).
- D-Glucose 1-phosphate => dTDP-glucose. dTTP + D-Glucose 1-phosphate <=> Diphosphate + dTDP-glucose (R02328, EC 2.7.7.24). Catalysed by glucose-1-phosphate thymidylyltransferase: rmlA1 (CFAEC_01470), rmlA2 (CFAEC_05315).
- UDP-L-arabinose <=> UDP-L-arabinofuranose (R09009, EC 5.4.99.9). Catalysed by UDP-galactopyranose mutase: glf.

Modules complete in this genome
- UDP-Glc biosynthesis, Glc => UDP-Glc (M00549)
- UDP-GlcNAc biosynthesis, prokaryotes, Fru-6P => UDP-GlcNAc (M00909)
- UDP-MurNAc biosynthesis, Fru-6P => UDP-MurNAc (M00995)
- UDP-Galf biosynthesis, UDP-Glc => UDP-Galf (M01004)
- GDP-Man biosynthesis, Fru-6P => GDP-Man (M01000)
